Coenzyme metabolism > tetrapyrrol biosynthesis > 5-aminolevulinic acid formation > glutamyl-tRNA reductase
Tripterygium wilfordii, MapMan bin assignment (PLAZA 5.0)

Identifier: 7.12.1.2
Parent bin: Coenzyme metabolism > tetrapyrrol biosynthesis > 5-aminolevulinic acid formation

Genes assigned to this bin (2):
- TWI12G0875
- TWI56G0002
